Sesquiterpenoid and triterpenoid biosynthesis - Nitrosococcus oceani
KEGG pathway noc00909
Organism: Nitrosococcus oceani (Prokaryotes > Bacteria > other Gammaproteobacteria > Nitrosococcus)
Projected from a reference pathway through KEGG orthologs, so not all of it need apply to this organism.
Class: Metabolism > Metabolism of terpenoids and polyketides

Sesquiterpenoids (C15 terpenoids) are a group of terpenoids consisting of three isoprene units. They are derive from farnesyl diphosphate (FPP) and can be cyclized to produce various skeletal structures. Sesquiterpenoid biosynthesis begins with the loss of diphosphate from FPP under the action of sesquiterpene synthesis enzymes, generating an allylic cation that is highly susceptible to intramolecular attacks. Cyclization of the farnesyl cation may take place onto either of the remaining double bonds with the result that 6-, 10-, or 11-membered rings may be formed. Many sesquiterpenoids have been isolated from plants, fungi, marine organisms, and Streptomyces species. This map shows a few examples of acyclic and cyclic sesquiterpenoids.

Reactions
  Squalene <=> Diploptene (R07322, EC 5.4.99.17). Catalysed by squalene-hopene/tetraprenyl-beta-curcumene cyclase: Noc_1320.
  Squalene => Diplopterol. Squalene + H2O <=> Diplopterol (R07323, EC 4.2.1.129). Catalysed by squalene-hopene/tetraprenyl-beta-curcumene cyclase: Noc_1320.

Compounds on the reference map, across all species
trans,trans-Farnesyl diphosphate; Squalene; (S)-2,3-Epoxysqualene; (2E,6E)-Farnesol; Pentalenene; Trichodiene; Aristolochene; (2Z,6E)-Farnesol; Presqualene diphosphate; 2-trans,6-trans-Farnesal; PR-toxin; Nivalenol; Tetrahymanol; Diplopterol; Diploptene; delta-Cadinene; Gossypol; alpha-Amyrin; beta-Amyrin; Lupeol; Taraxerol; Costunolide; Capsidiol; beta-Caryophyllene; alpha-Farnesene; beta-Farnesene; Germacrene B; Humulene; Longifolene; Nerolidol; beta-Selinene; Solavetivone; Vetispiradiene; Amorpha-4,11-diene; (+)-Germacrene A; (-)-Germacrene D; (1E,4S,5E,7R)-Germacra-1(10),5-dien-11-ol; (+)-epi-Isozizaene; Geosmin; (S)-beta-Bisabolene; gamma-Bisabolene; gamma-Humulene; (+)-Valencene; (5S)-Albaflavenol; Albaflavenone; (5R)-Albaflavenol; 8-epi-Cedrol; Germacra-1(10),4,11(13)-trien-12-ol; Germacrene A acid; 5-Epiaristolochene; Solavetivol; 24-Hydroxy-beta-amyrin; (+)-alpha-Santalene; (+)-alpha-Barbatene; (+)-delta-Selinene; (3R,6E)-Nerolidol; Germacrene C; (E)-gamma-Bisabolene; (E)-alpha-Bisabolene; (S)-beta-Macrocarpene; cis-Muurola-3,5-diene; Patchoulol; Isomultiflorenol; Cucurbitadienol; Protostadienol; Arabidiol; Dammarenediol-II; Thalianol; Germanicol; Dammara-20,24-diene; Camelliol C; Lupan-3beta,20-diol; (+)-beta-Chamigrene; Parkeol; Pentalen-13-al; (+)-beta-Caryophyllene; (+)-Caryolan-1-ol; 7-epi-alpha-Selinene; 5-epi-alpha-Selinene; Avermitilol; Achilleol B; alpha-seco-Amyrin; Marneral; beta-seco-Amyrin; Tirucalla-7,24-dien-3beta-ol; Baruol; (E)-2-epi-beta-Caryophyllene; (+)-epi-alpha-Bisabolol; (+)-Thujopsene

Related pathways
  Terpenoid backbone biosynthesis
